AGORA2 Dorea formicigenerans ERR2230157: genome-scale metabolic model of Dorea formicigenerans ERR2230157 (version 2.01)
AGORA2 reconstructs the metabolism of human-associated microbes: drafts from KBase/ModelSEED refined with the DEMETER pipeline (Heinken et al. 2023, PMID 36658342).

The model has 1151 reactions, 1035 metabolites and 691 genes. Metabolites by compartment: cytosol 907, extracellular space 128.

Subsystems (reactions, genes):
- Glycerophospholipid metabolism: 177, 20
- Exchange/demand reaction: 140, 118
- Transport, extracellular: 135, 107
- Fatty acid synthesis: 113, 10
- Nucleotide interconversion: 42, 24
- Cell wall biosynthesis: 29, 17
- Vitamin B12 metabolism: 26, 14
- Glycolysis/gluconeogenesis: 26, 27
- Folate metabolism: 23, 13
- Valine, leucine, and isoleucine metabolism: 21, 13
- Ubiquinone and other terpenoid-quinone biosynthesis: 18, 0
- Peptide metabolism: 18, 3
- Pyruvate metabolism: 17, 21
- NAD metabolism: 17, 12
- Pentose phosphate pathway: 17, 19
- Glycine, serine, alanine, and threonine metabolism: 16, 22
- Methionine and cysteine metabolism: 15, 19
- Purine catabolism: 14, 11
- Arginine and proline metabolism: 14, 14
- Aminosugar metabolism: 14, 14
- Reactions with no subsystem: 14, 15
- Terpenoid backbone biosynthesis: 14, 10
- Pyrimidine synthesis: 12, 18
- Pentose and glucuronate interconversions: 11, 10
- Purine synthesis: 11, 10
- Vitamin B2 metabolism: 11, 12
- Histidine metabolism: 11, 11
- Phenylalanine metabolism: 11, 12
- Pyrimidine catabolism: 11, 8
- Citric acid cycle: 10, 7
- Thiamine metabolism: 9, 11
- Starch and sucrose metabolism: 9, 8
- CoA synthesis: 8, 7
- Alanine and aspartate metabolism: 8, 8
- Tryptophan metabolism: 8, 2
- Lysine metabolism: 7, 8
- Vitamin B6 metabolism: 7, 7
- Heme synthesis: 7, 3
- Glyoxylate and dicarboxylate metabolism: 7, 12
- Urea cycle: 6, 3
- Glutamate metabolism: 6, 8
- Galactose metabolism: 5, 5
- Propanoate metabolism: 4, 6
- Nucleotide salvage pathway: 4, 3
- Glutathione metabolism: 4, 3
- Cholesterol metabolism: 4, 3
- Fructose and mannose metabolism: 4, 7
- Unassigned: 4, 5
- Beta-alanine metabolism: 3, 1
- Fatty acid oxidation: 3, 4
- Tyrosine metabolism: 3, 4
- Biotin metabolism: 2, 6
- Benzoate degradation: 2, 4
- Nucleotide sugar metabolism: 2, 2
- Lipopolysaccharide biosynthesis: 2, 2
- tRNA Charging: 2, 1
- Inositol phosphate metabolism: 1, 1
- Methane metabolism: 1, 1
- Tetrahydrobiopterin metabolism: 1, 1
- Miscellaneous: 1, 0
- Squalene and cholesterol synthesis: 1, 1
- Butanoate metabolism: 1, 1
- Oxidative phosphorylation: 1, 1
- Others: 1, 1
- Plant polysaccharide degradation: 1, 1
- Lipoate metabolism: 1, 1
- Selenoamino acid metabolism: 1, 1
- ROS detoxification: 1, 7
- Sulfur metabolism: 1, 4